1702285.3 (emmamglass/ProbioticsAndWomensHealth): Phenylalanine, tyrosine and tryptophan biosynthesis
Organism: Intestinimonas gabonensis
14 reactions and 15 genes.
The model file names no subsystems; reactions are grouped by the subsystem or pathway that their identifiers have in BiGG, VMH, KEGG or MetaCyc, so a group may be only a fragment of its pathway.
Identifiers like fpla:A4U99_16545 are KEGG genes, often of other species, which seem to stand in for this genome's matching genes.

reaction | equation | compartment | EC | gene rule | PMID
Dahpsyn-Rxn.N | Phosphoenolpyruvate + D-Erythrose4-phosphate + H2O → DAHP + Phosphate | cytosol | 2.5.1.54, 4.1.2.15 | fpla:A4U99_16545 or fpla:A4U99_01750 | -
3-Dehydroquinate-Synthase-Rxn.D | DAHP → Phosphate + 5-Dehydroquinate | cytosol | 4.2.3.4 | fpla:A4U99_01755 | -
3-DEHYDROQUINATE-DEHYDRATASE-RXN | 5-Dehydroquinate ⇌ 3-Dehydroshikimate + H2O | cytosol | 4.2.1.10 | fpla:A4U99_01780 | -
Shikimate 5-Dehydrogenase | NADP + Shikimate ⇌ NADPH + H+ + 3-Dehydroshikimate | cytosol | 1.1.1.25, 1.1.1.282 | fpla:A4U99_01790 | -
ATP:shikimate 3-phosphotransferase | Shikimate + ATP ⇌ 3-phosphoshikimate + ADP + H+ | cytosol | 2.7.1.71 | ibu:IB211_03077 | -
3-Phosphoshikimate 1-Carboxyvinyltransferase | Phosphoenolpyruvate + 3-phosphoshikimate → Phosphate + 5-O--1-Carboxyvinyl-3-phosphoshikimate | cytosol | 2.5.1.19 | ibu:IB211_03074 | -
Chorismate Synthase | 5-O--1-Carboxyvinyl-3-phosphoshikimate → Chorismate + Phosphate | cytosol | 4.2.3.5 | fpla:A4U99_01765 | -
Chorismate Mutase | Chorismate → Prephenate | cytosol | 5.4.99.5 | fpla:A4U99_08125 or fpla:A4U99_01770 | -
Prephenate Dehydratase | H+ + Prephenate → H2O + CO2 + Phenylpyruvate | cytosol | 4.2.1.51, 4.2.1.91 | vcc:FAZ90_06410 or alq:C7Y71_000395 or fpla:A4U99_01770 | -
Prephenate Dehydrogenase | NAD + Prephenate → NADH + CO2 + p-hydroxyphenylpyruvate | cytosol | 1.3.1.12 | fpla:A4U99_16540 | -
L-arogenate:2-oxoglutarate aminotransferase | Oxaloacetate + Pretyrosine ⇌ L-Aspartate + Prephenate | cytosol | 2.6.1.57, 2.6.1.78 | mdv:C5Q96_00430 | -
L-Arogenate hydro-lyase (decarboxylating) | Pretyrosine + H+ → H2O + CO2 + L-Phenylalanine | cytosol | 4.2.1.51, 4.2.1.91 | vcc:FAZ90_06410 or alq:C7Y71_000395 or fpla:A4U99_01770 | -
(1S,2R)-1-C-(Indol-3-Yl)Glycerol 3-Phosphate D-Glyceraldehyde-3-Phosphate-Lyase | Indoleglycerol phosphate ⇌ indol + Glyceraldehyde3-phosphate | cytosol | 4.1.2.8, 4.2.1.20 | fpla:A4U99_00365 | -
L-Serine hydro-lyase (adding indoleglycerol-phosphate) | L-Serine + indol → L-Tryptophan + H2O | cytosol | 4.2.1.122, 4.2.1.20 | fpla:A4U99_00365 | -